# Protein translocation > chloroplast > inner envelope TIC translocation system > AAA-ATPase motor complex

Organism: Phyllostachys edulis
Source: MapMan bin assignment (PLAZA 5.0)

Protein translocation > chloroplast > inner envelope TIC translocation system > AAA-ATPase motor complex > FtsH12-FtsHi subcomplex (3):
PH02Gene03993, PH02Gene16356, PH02Gene47813

Protein translocation > chloroplast > inner envelope TIC translocation system > AAA-ATPase motor complex > malate dehydrogenase component (3):
PH02Gene27517, PH02Gene08167, PH02Gene18183

Identifier: 23.1.3.4
Parent bin: Protein translocation > chloroplast > inner envelope TIC translocation system
Child terms with annotated genes: Protein translocation > chloroplast > inner envelope TIC translocation system > AAA-ATPase motor complex > FtsH12-FtsHi subcomplex (3); Protein translocation > chloroplast > inner envelope TIC translocation system > AAA-ATPase motor complex > malate dehydrogenase component (3)
